Pathway: Taurine and hypotaurine metabolism - Isoptericola dokdonensis
KEGG pathway ido00430
Organism: Isoptericola dokdonensis (Prokaryotes > Bacteria > Actinomycetota > Isoptericola)
Projected from a reference pathway through KEGG orthologs, so not all of it need apply to this organism.
Class: Metabolism > Metabolism of other amino acids

Phosphate acetyltransferase-acetate kinase pathway, acetyl-CoA => acetate (module M00579, complete in this genome)
Step 1: Acetyl-CoA <=> Acetyl phosphate. Acetyl-CoA + Orthophosphate <=> CoA + Acetyl phosphate (R00230, EC 2.3.1.8). Catalysed by phosphate acetyltransferase: pta (I598_1551).
Step 2: Acetyl phosphate <=> Acetate. ATP + Acetate <=> ADP + Acetyl phosphate (R00315, EC 2.7.2.1). Catalysed by acetate kinase: ackA (I598_1552).

Further reactions
  L-Cysteate => Taurine. L-Cysteate <=> Taurine + CO2 (R01682, EC 4.1.1.15). Catalysed by glutamate decarboxylase: gadB_2 (I598_0877).
  Taurine => 5-L-Glutamyl-taurine. (5-L-Glutamyl)-peptide + Taurine <=> Peptide + 5-L-Glutamyl-taurine (R01687, EC 2.3.2.2). Catalysed by gamma-glutamyltranspeptidase / glutathione hydrolase: ggt (I598_2427), ywrD (I598_3355).
  L-Alanine <=> Pyruvate. L-Alanine + NAD+ + H2O <=> Pyruvate + Ammonia + NADH + H+ (R00396, EC 1.4.1.1). Catalysed by alanine dehydrogenase: ald (I598_0637).
  3-Sulfino-L-alanine => Hypotaurine. 3-Sulfino-L-alanine <=> Hypotaurine + CO2 (R02466, EC 4.1.1.15). Catalysed by glutamate decarboxylase: gadB_2.

Modules complete in this genome
  Phosphate acetyltransferase-acetate kinase pathway, acetyl-CoA => acetate (M00579)
